Clusters of the STRING functional association network
Organism: Prevotella bivia

Mixed, incl. IPP transferase, and Hedgehog signalling/DD-peptidase zinc-binding domain superfamily: miaA, KXO14676.1, miaA-2, KXO14683.1, KXO14690.1, KXO14691.1, KXO14692.1
Mixed, incl. Phospholipid transport, and N-acetylmuramoyl-L-alanine amidase, catalytic domain: KXO18242.1, KXO18243.1, KXO18246.1, KXO18247.1, KXO17483.1, KXO17484.1
Mixed, incl. Aminoglycoside phosphotransferase, and Nucleotidyl transferase domain: KXO15675.1, KXO15676.1, KXO15678.1, KXO15679.1, KXO15681.1, KXO15293.1, KXO15297.1, KXO15298.1
Mixed, incl. ABC3 transporter permease protein domain, and Peptidyl-prolyl cis-trans isomerase, PpiC-type: KXO18301.1, KXO17830.1, KXO17944.1, KXO17547.1, xerC, KXO17549.1, aroQ, KXO17551.1, KXO17553.1, KXO17521.1, KXO17496.1, KXO17498.1, KXO17499.1, KXO17501.1, KXO17502.1, KXO17503.1, KXO17273.1, lolD, KXO17275.1, KXO17276.1, KXO17277.1, KXO17278.1, KXO17279.1
Mixed, incl. ABC3 transporter permease protein domain, and Lipoprotein transport: KXO17830.1, KXO17944.1, KXO17547.1, xerC, KXO17549.1, aroQ, KXO17551.1, KXO17553.1, KXO17521.1, KXO17273.1, lolD, KXO17275.1, KXO17276.1, KXO17277.1, KXO17278.1, KXO17279.1
Mixed, incl. ABC3 transporter permease protein domain, and Lipoprotein transport: KXO17830.1, KXO17944.1, KXO17547.1, xerC, KXO17549.1, aroQ, KXO17551.1, KXO17553.1, KXO17521.1, lolD
ABC3 transporter permease protein domain, and Lipoprotein transport: KXO17830.1, KXO17944.1, KXO17553.1, KXO17521.1, lolD
Mixed, incl. Chromosome partition, and O-methyltransferase activity: KXO17547.1, xerC, KXO17549.1, aroQ, KXO17551.1
Mixed, incl. Cation/H+ exchanger, and Sulfur relay system: KXO17273.1, KXO17275.1, KXO17276.1, KXO17277.1, KXO17278.1, KXO17279.1
Mixed, incl. Peptidyl-prolyl cis-trans isomerase, PpiC-type, and PDZ domain 6: KXO18301.1, KXO17496.1, KXO17498.1, KXO17499.1, KXO17501.1, KXO17502.1, KXO17503.1
Mixed, incl. Phosphatase activity, and K Homology domain, type 1: KXO18124.1, KXO17598.1, KXO15390.1, KXO15393.1, KXO15394.1, KXO15395.1, rny, KXO14859.1, KXO14860.1, KXO14862.1, KXO14863.1, KXO14865.1, KXO14866.1, KXO14867.1
Mixed, incl. K Homology domain, type 1, and Helix-turn-helix XRE-family like proteins: KXO18124.1, KXO17598.1, KXO15390.1, KXO15393.1, KXO15394.1, KXO15395.1, rny, KXO14867.1
Mixed, incl. SNARE associated Golgi protein, and Phosphotyrosine protein phosphatase I: KXO14859.1, KXO14860.1, KXO14862.1, KXO14863.1, KXO14865.1, KXO14866.1
Mixed, incl. Domain of unknown function DUF2179, and Amino-acid racemase activity: KXO18352.1, KXO18353.1, KXO18354.1, KXO17407.1, KXO17408.1, KXO17409.1, murI, KXO17417.1, KXO17419.1, KXO17461.1, KXO17462.1, KXO17463.1
Mixed, incl. Domain of unknown function DUF2179, and Amino-acid racemase activity: murI, KXO17417.1, KXO17419.1, KXO17461.1, KXO17462.1, KXO17463.1
Mixed, incl. Base-excision repair, and Biosynthesis of unsaturated fatty acids: KXO18169.1, KXO18170.1, KXO18173.1, KXO18174.1, KXO18175.1, KXO18176.1, KXO18177.1, KXO18178.1, ung, KXO18181.1, KXO18047.1, nth, KXO18049.1, KXO16118.1, KXO16119.1, KXO16120.1, KXO16121.1, KXO16030.1, KXO16031.1
Mixed, incl. WYL domain, and LicD family: KXO18169.1, KXO18170.1, KXO18173.1, KXO18174.1, KXO18175.1, KXO18176.1, KXO18177.1
Mixed, incl. HhH-GPD domain, and AP endonuclease 1, binding site: nth, KXO16118.1, KXO16119.1, KXO16120.1, KXO16121.1, KXO16030.1
Mixed, incl. Iron-sulfur cluster assembly, and Manganese: KXO18226.1, KXO18227.1, KXO18228.1, KXO18229.1, KXO18230.1, KXO18231.1, rnhB, KXO17430.1, KXO17431.1, miaB, KXO17433.1, KXO17434.1, KXO17435.1, KXO17436.1, KXO17438.1, KXO15692.1, KXO15693.1, KXO15694.1, KXO15286.1, KXO15287.1, KXO15288.1
Mixed, incl. Iron-sulfur cluster assembly, and Manganese: KXO18226.1, KXO18227.1, KXO18228.1, KXO18229.1, KXO18230.1, KXO18231.1, rnhB, KXO17430.1, KXO17431.1, miaB, KXO17433.1, KXO17434.1, KXO17435.1, KXO17436.1, KXO17438.1
Mixed, incl. TRAM domain, and Peptidase U32: KXO17430.1, KXO17431.1, miaB, KXO17433.1, KXO17434.1, KXO17435.1, KXO17436.1
SUF system FeS cluster assembly, SufBD, and Aminotransferase class V domain: KXO18226.1, KXO18227.1, KXO18228.1, KXO18229.1, KXO18230.1
Mixed, incl. Hedgehog signalling/DD-peptidase zinc-binding domain superfamily, and RNA pseudouridylate synthase: KXO15692.1, KXO15693.1, KXO15694.1, KXO15286.1, KXO15287.1, KXO15288.1
Mixed, incl. Glycerophospholipid metabolism, and Glyoxylate and dicarboxylate metabolism: KXO18238.1, KXO18239.1, KXO18240.1, KXO18050.1, KXO18051.1, KXO18052.1, KXO18053.1, KXO18054.1, KXO17817.1, KXO17796.1, KXO17558.1, KXO17559.1, KXO17494.1, KXO16657.1, KXO16658.1, KXO16659.1, KXO15953.1, KXO15954.1, KXO15914.1, KXO15915.1, KXO14640.1, KXO14641.1
Glycerophospholipid metabolism, and LUD domain: KXO18238.1, KXO18239.1, KXO18240.1, KXO17558.1, KXO17559.1, KXO17494.1, KXO16657.1, KXO16658.1, KXO16659.1, KXO15953.1, KXO15954.1, KXO15914.1, KXO15915.1
Mixed, incl. LUD domain, and Cysteine-rich domain: KXO18238.1, KXO18239.1, KXO18240.1, KXO17494.1, KXO16657.1, KXO16658.1, KXO16659.1
Glyoxylate and dicarboxylate metabolism, and DNA polymerase III, clamp loader complex, gamma/delta/delta subunit, C-terminal: KXO18050.1, KXO18051.1, KXO18052.1, KXO18053.1, KXO18054.1, KXO17817.1, KXO17796.1, KXO14641.1
Mixed, incl. Peptidase M20, and Metallopeptidase activity: KXO18459.1, KXO18460.1, KXO18461.1, KXO18382.1, KXO18383.1, KXO18384.1, KXO18385.1, KXO18134.1, KXO18135.1, KXO18136.1, KXO18137.1, KXO18138.1, KXO18189.1, KXO18190.1, KXO18191.1, KXO18012.1, KXO17822.1, KXO17823.1, KXO17934.1, KXO17935.1, KXO17936.1, KXO17937.1, KXO17938.1, KXO16448.1, ppk, KXO16450.1, KXO16451.1, KXO16027.1, KXO16029.1, KXO15344.1
Mixed, incl. Peptidase M20, and Metalloexopeptidase activity: KXO18382.1, KXO18383.1, KXO18384.1, KXO18385.1, KXO18134.1, KXO18135.1, KXO18136.1, KXO18137.1, KXO18138.1, KXO18189.1, KXO18190.1, KXO18191.1, KXO18012.1, KXO17934.1, KXO16027.1, KXO16029.1, KXO15344.1
Mixed, incl. Peptidase family M20/M25/M40, and Acid phosphatase homologues: KXO18382.1, KXO18134.1, KXO18135.1, KXO18136.1, KXO18137.1, KXO18138.1, KXO18012.1
Mixed, incl. Peptidase dimerisation domain, and Metalloexopeptidase activity: KXO18189.1, KXO18190.1, KXO18191.1, KXO17934.1, KXO16027.1, KXO16029.1, KXO15344.1
Mostly uncharacterized, incl. Flavodoxin, and BspA type Leucine rich repeat region: KXO18459.1, KXO18460.1, KXO18461.1, KXO17822.1, KXO17823.1, KXO17935.1, KXO17936.1, KXO17937.1, KXO17938.1, KXO16448.1, ppk, KXO16450.1, KXO16451.1
Mixed, incl. BspA type Leucine rich repeat region, and 4Fe4S-binding SPASM domain: KXO18459.1, KXO18460.1, KXO18461.1, KXO16448.1, ppk, KXO16450.1, KXO16451.1
Mixed, incl. Flavodoxin, and Chlorocyclohexane and chlorobenzene degradation: KXO17822.1, KXO17823.1, KXO17935.1, KXO17936.1, KXO17937.1, KXO17938.1
Ribosomal small subunit biogenesis, and tRNA pseudouridine synthesis: rimP, nusA, infB, truB, rbfA
Mixed, incl. Iron ion binding, and Sigma-70, region 4: KXO18379.1, KXO18380.1, KXO18341.1, KXO17561.1, KXO17562.1, KXO17565.1, KXO17566.1, KXO17567.1, KXO17568.1, KXO17569.1, KXO16131.1, KXO16132.1, KXO16133.1, KXO16134.1, KXO15347.1, KXO15348.1
Mixed, incl. Iron ion binding, and Flavodoxin: KXO18379.1, KXO18380.1, KXO18341.1, KXO17566.1, KXO16131.1, KXO16132.1, KXO16133.1, KXO16134.1, KXO15347.1, KXO15348.1
Ferritin-like, and Electron transport: KXO18379.1, KXO18341.1, KXO17566.1, KXO16134.1, KXO15347.1
Mixed, incl. SNARE associated Golgi protein, and Sodium Bile acid symporter family: KXO17561.1, KXO17562.1, KXO17565.1, KXO17567.1, KXO17568.1, KXO17569.1
Mixed, incl. Thiamine metabolism, and Amine-lyase activity: pdxT, pdxS, KXO18423.1, KXO18425.1, KXO18426.1, KXO18427.1, KXO18428.1, KXO18429.1, KXO18430.1, KXO18431.1, KXO18107.1, thiE, thiC, thi4, KXO18111.1, rsgA, KXO17716.1, KXO17717.1, KXO17718.1, KXO16101.1, KXO14890.1, KXO14427.1, KXO14428.1, thiL, KXO14432.1, KXO14433.1
